One subsystem of SRR22360817_bin.21 (ParkinsonLab/Chicken_microbiome), a genome-scale metabolic model of Candidatus Gallimonas intestinavium: 5 reactions and 2 genes.

1. O3-acetyl-L-serine:hydrogen-sulfide 2-amino-2-carboxyethyltransferase, EC 2.5.1.47
   H2S + O-Acetyl-L-serine => Acetate + L-Cysteine  (cytosol)
   Genes: k141_77532_4555_3641

2. O3-Acetyl-L-serine acetate-lyase (adding hydrogen sulfide), EC 2.5.1.47
   O-Acetyl-L-serine + H2S2O3 <=> H+ + Acetate + S-sulfocysteine  (cytosol)
   Genes: k141_77532_4555_3641

3. cysteine synthase (Selenide), EC 2.5.1.47
   O-Acetyl-L-serine + Selenide <=> H+ + Acetate + L-Selenocysteine  (cytosol)
   Genes: k141_77532_4555_3641

4. O3-Acetyl-L-serine acetate-lyase (adding hydrogen sulfide), EC 2.5.1.47
   O-Acetyl-L-serine + Selenide => H+ + Acetate + Selenocysteine  (cytosol)
   Genes: k141_77532_4555_3641

5. O3-acetyl-L-serine:thiosulfate 2-amino-2-carboxyethyltransferase (reducing, L-cysteine-forming), EC 2.5.1.49
   O-Acetyl-L-serine + H2S2O3 + trdrd => H+ + Acetate + L-Cysteine + Sulfite + trdox  (cytosol)
   Genes: k141_164754_8285_9535 or k141_77532_4555_3641

Genes: k141_77532_4555_3641, k141_164754_8285_9535

Subsystem: L-cysteine biosynthesis I